# Benzoate degradation - Yinghuangia sp. ASG 101
KEGG pathway yia00362
Organism: Yinghuangia sp. ASG 101 (Prokaryotes > Bacteria > Actinomycetota > Yinghuangia)
The steps and any description are KEGG's general ones. This genome's genes are matched to them by orthology.
Class: Metabolism > Xenobiotics biodegradation and metabolism

Reactions:
- 2-Hydroxycyclohexane-1-carbonyl-CoA => 2-Oxocyclohexane-1-carbonyl-CoA. 2-Hydroxycyclohexane-1-carbonyl-CoA + NAD+ <=> 2-Oxocyclohexane-1-carbonyl-CoA + NADH + H+ (R05582, EC 1.1.1.-). Catalysed by 2-hydroxycyclohexanecarboxyl-CoA dehydrogenase: LO772_02790, LO772_03280, fabG (LO772_09530), LO772_31250.
- 2-Oxo-2,3-dihydrofuran-5-acetate => 3-Oxoadipate. 2-Oxo-2,3-dihydrofuran-5-acetate + H2O <=> 3-Oxoadipate (R02991, EC 3.1.1.24). Catalysed by 3-oxoadipate enol-lactonase: pcaD (LO772_20380); 3-oxoadipate enol-lactonase / 4-carboxymuconolactone decarboxylase: LO772_32225.
- Cyclohexane-1-carboxylate => trans-4-Hydroxycyclohexanecarboxylate. Cyclohexane-1-carboxylate + 2 Reduced ferredoxin + Oxygen + 2 H+ <=> trans-4-Hydroxycyclohexanecarboxylate + 2 Oxidized ferredoxin + H2O (R13327, EC 1.14.15.40). Catalysed by 3-phenylpropionate/trans-cinnamate dioxygenase ferredoxin reductase component: LO772_04925, LO772_24415.
- 2-Hydroxy-2,4-pentadienoate => 4-Hydroxy-2-oxopentanoate. 2-Hydroxy-2,4-pentadienoate + H2O <=> 4-Hydroxy-2-oxopentanoate (R02601, EC 4.2.1.80). Catalysed by 2-keto-4-pentenoate hydratase: LO772_34600.
- 4-Hydroxy-2-oxopentanoate => Acetaldehyde + Pyruvate. Acetaldehyde + Pyruvate <=> 4-Hydroxy-2-oxopentanoate (R00750, EC 4.1.3.39). Catalysed by 4-hydroxy 2-oxovalerate aldolase: dmpG (LO772_34590).
- Acetaldehyde <=> Acetyl-CoA. Acetaldehyde + CoA + NAD+ <=> Acetyl-CoA + NADH + H+ (R00228, EC 1.2.1.10). Catalysed by acetaldehyde dehydrogenase: LO772_34595.
- 2-Hydroxymuconate semialdehyde => 2-Hydroxymuconate. 2-Hydroxymuconate semialdehyde + NAD+ + H2O <=> 2-Hydroxymuconate + NADH + H+ (R02762, EC 1.2.1.85). Catalysed by aminomuconate-semialdehyde/2-hydroxymuconate-6-semialdehyde dehydrogenase: LO772_34525.
- 2-Hydroxymuconate <=> gamma-Oxalocrotonate (R03966, EC 5.3.2.6). Catalysed by 4-oxalocrotonate tautomerase: LO772_01905, LO772_34530.
- gamma-Oxalocrotonate => 2-Hydroxy-2,4-pentadienoate. gamma-Oxalocrotonate <=> 2-Hydroxy-2,4-pentadienoate + CO2 (R02602, EC 4.1.1.77). Catalysed by 2-oxo-3-hexenedioate decarboxylase: LO772_34585.
- 3-Oxoadipyl-CoA => Succinyl-CoA + Acetyl-CoA. Succinyl-CoA + Acetyl-CoA <=> CoA + 3-Oxoadipyl-CoA (R00829, EC 2.3.1.16). Catalysed by acetyl-CoA acyltransferase: LO772_06000, LO772_08500, LO772_09460, LO772_10655, LO772_20280, LO772_20870, LO772_33365.
- 2-Carboxy-2,5-dihydro-5-oxofuran-2-acetate <=> 2-Oxo-2,3-dihydrofuran-5-acetate. 2-Carboxy-2,5-dihydro-5-oxofuran-2-acetate <=> 2-Oxo-2,3-dihydrofuran-5-acetate + CO2 (R03470, EC 4.1.1.44). Catalysed by 4-carboxymuconolactone decarboxylase: LO772_01700, LO772_06085; 3-oxoadipate enol-lactonase / 4-carboxymuconolactone decarboxylase: LO772_32225.
- 3,4-Dihydroxybenzoate => 4-Carboxy-2-hydroxymuconate semialdehyde. 3,4-Dihydroxybenzoate + Oxygen <=> 4-Carboxy-2-hydroxymuconate semialdehyde (R01632, EC 1.13.11.8). Catalysed by protocatechuate 4,5-dioxygenase, alpha chain: LO772_34550.
- 3-Oxopimeloyl-CoA => Glutaryl-CoA. 3-Oxopimeloyl-CoA + CoA <=> Glutaryl-CoA + Acetyl-CoA (R05586, EC 2.3.1.16). Catalysed by acetyl-CoA acyltransferase: LO772_06000, LO772_08500, LO772_09460, LO772_10655, LO772_20280, LO772_20870, LO772_33365.
- Crotonoyl-CoA => (S)-3-Hydroxybutanoyl-CoA. (S)-3-Hydroxybutanoyl-CoA <=> Crotonoyl-CoA + H2O (R03026, EC 4.2.1.17). Catalysed by enoyl-CoA hydratase: LO772_02170, LO772_03820, LO772_04445, LO772_11765, LO772_33955.
- (S)-3-Hydroxybutanoyl-CoA => Acetoacetyl-CoA. (S)-3-Hydroxybutanoyl-CoA + NADP+ <=> Acetoacetyl-CoA + NADPH + H+ (R01976, EC 1.1.1.157). Catalysed by 3-hydroxybutyryl-CoA dehydrogenase: LO772_05135, LO772_11940, LO772_12040.
- Acetoacetyl-CoA => Acetyl-CoA. 2 Acetyl-CoA <=> CoA + Acetoacetyl-CoA (R00238, EC 2.3.1.16, 2.3.1.9). Catalysed by acetyl-CoA C-acetyltransferase: LO772_02215, LO772_06225, LO772_11880, LO772_12395, LO772_18495, LO772_20420, LO772_20670, LO772_27835, LO772_31195, LO772_31220, LO772_31330, LO772_32310, LO772_33385, LO772_35110; acetyl-CoA acyltransferase: LO772_06000, LO772_08500, LO772_09460, LO772_10655, LO772_20280, LO772_20870, LO772_33365.
